MapMan bin: RNA processing > RNA modification > N6-threonylcarbamoylation > KEOPS/EKC threonylcarbamoyl-AMP synthase complex > component KAE1
Species: Olea europaea
Database: MapMan bin assignment (PLAZA 5.0)
Identifier: 16.5.2.2.1
Parent bin: RNA processing > RNA modification > N6-threonylcarbamoylation > KEOPS/EKC threonylcarbamoyl-AMP synthase complex

Genes assigned to this bin (1):
- Oeu061601.1
